# Protein homeostasis > ubiquitin-proteasome system > ubiquitin-fold protein conjugation > ubiquitin conjugation (ubiquitylation) > ubiquitin-ligase E3 activities > RING-domain E3 ligase activities > E3 ubiquitin ligase (SINA)

Organism: Lonicera japonica
Source: MapMan bin assignment (PLAZA 5.0)

Genes assigned to this bin (8):
Lj9A598T70, Lj3C904G8, Lj1A1017T56, Lj1A461G26, Lj7A581T55, Lj2A365T88, Lj1A1020T52, Lj7A500T116

Identifier: 19.2.2.1.4.3.5
Parent bin: Protein homeostasis > ubiquitin-proteasome system > ubiquitin-fold protein conjugation > ubiquitin conjugation (ubiquitylation) > ubiquitin-ligase E3 activities > RING-domain E3 ligase activities
